# LOC107405867 targets

Organism: Ziziphus jujuba
Source: PlantRegMap
Method: promoter scan with the factor's binding motif, no further support

Genes with the motif in their promoter (729):
LOC107410103, LOC107421247, LOC107408932, LOC107435869, LOC107433983, LOC107412693, LOC107421053, LOC107405252, LOC107418070, LOC107427380, LOC107434964, LOC107421017, LOC107435609, LOC107412638, LOC107433887, LOC107421222, LOC107410629, LOC107426917, LOC107422318, LOC107435453, LOC107423024, LOC107404738, LOC107430037, LOC107428840, LOC107423887,
LOC107419016, LOC107433712, LOC107422094, LOC107432206, LOC107430202, LOC107432220, LOC107415798, LOC107421318, LOC107411135, LOC107415271, LOC107412057, LOC107434172, LOC107413210, LOC107421068, LOC107416050, LOC107428720, LOC107410771, LOC107433507, LOC107407425, LOC107415321, LOC107416435, LOC107425958, LOC107414592, LOC107422699, LOC107419486,
LOC107422682, LOC107411488, LOC107419487, LOC107434682, LOC107414782, LOC107423187, LOC107430503, LOC107412322, LOC107403254, LOC107405363, LOC107413302, LOC107408553, LOC107435592, LOC107410610, LOC107404833, LOC107405109, LOC107423467, LOC107417062, LOC107435194, LOC107435981, LOC107435558, LOC107404406, LOC107429308, LOC107418019, LOC107410540,
LOC107433358, LOC107414272, LOC107433111, LOC107424604, LOC107412875, LOC107421916, LOC107431314, LOC107424545, LOC107420114, LOC107414997, LOC107415278, LOC107422449, LOC107405701, LOC107433739, LOC107428518, LOC107426855, LOC107415446, LOC107415058, LOC107418935, LOC107429950, LOC107412496, LOC107414065, LOC107429413, LOC107430929, LOC107419994,
LOC107416853, LOC107421008, LOC107420135, LOC107419203, LOC107411111, LOC107407764, LOC107413623, LOC107412799, LOC107417909, LOC107406746, LOC107433062, LOC107411225, LOC107431425, LOC107427263, LOC107424043, LOC107434669, LOC107434359, LOC107431092, LOC107427583, TRNAR-ACG, LOC107433951, LOC107423149, LOC107411425, LOC107423738, LOC107409145,
LOC107424870, LOC107409003, LOC107426143, LOC107405384, LOC107422212, LOC107435190, LOC107419054, LOC107403602, LOC107408825, LOC107408702, LOC107430425, LOC107418321, LOC107435178, LOC107406702, LOC107421611, LOC107425404, LOC107413584, LOC107406063, LOC107424025, LOC107419960, LOC107417135, LOC107433165, LOC107410990, LOC107408251, LOC107430366,
LOC107414406, LOC107411913, LOC107431710, LOC107407624, LOC107431943, LOC107408684, LOC107406052, LOC107411779, LOC107406254, LOC107419545, LOC107417007, LOC107420358, LOC107417998, LOC107413534, LOC107404512, LOC107408180, LOC107432113, LOC107412777, LOC107414777, LOC107404132, LOC107408888, LOC107406356, LOC107429435, LOC107417673, LOC107409082,
LOC107411607, LOC107434990, LOC107429605, LOC107421138, LOC107411988, LOC107434432, LOC107418574, LOC107411487, LOC107422932, LOC107404218, LOC107413072, LOC107432512, LOC107434242, LOC107416388, LOC107430433, LOC107429992, LOC107404201, LOC107406350, LOC107407748, LOC107418782, LOC107419983, LOC107406416, LOC107432782, LOC107435266, LOC107435336,
LOC107410708, LOC107418028, LOC107421115, LOC107411495, LOC107414587, LOC107414609, LOC107406027, LOC107412206, LOC107414248, LOC107432448, LOC107419488, LOC107432680, LOC107408973, LOC107406614, LOC107406305, LOC107407768, LOC107433710, LOC107435316, LOC107407247, LOC107421013, LOC107433815, LOC107405406, LOC107433868, LOC107405329, LOC107411079,
LOC107429429, LOC107432922, LOC107407211, LOC107429111, LOC107421770, LOC107410345, LOC107412000, LOC107405893, LOC107416176, LOC107414403, LOC107429208, LOC107423793, LOC107425969, LOC107418033, LOC107430605, LOC107435873, LOC107410766, LOC107417705, LOC107424087, LOC107430975, LOC107431636, LOC107412360, LOC107425172, LOC107410341, LOC107423264,
LOC107405685, LOC107423968, LOC107404632, LOC107427363, LOC107411426, LOC107428215, LOC107428617, LOC107433518, LOC107415473, LOC107409243, LOC107431964, LOC107414775, LOC107435563, LOC107423088, LOC107428505, LOC107410361, LOC107419307, LOC107417790, LOC107416559, LOC107429276, LOC107403983, LOC107423441, LOC107434878, LOC107432555, LOC107425852,
LOC107412025, LOC107429853, LOC107428664, LOC107416668, LOC107419817, LOC107418122, LOC107428320, LOC107424206, LOC107433171, LOC107432654, LOC107423850, LOC107419779, LOC107427923, LOC107405395, LOC107425680, LOC107406840, LOC107420749, LOC107420470, LOC107420570, LOC107408263, LOC107412445, LOC107430155, LOC107428139, LOC107433049, LOC107413638,
LOC107418213, LOC107432557, LOC107429421, LOC107431305, LOC107417301, LOC107415012, LOC107413494, LOC107416878, LOC107429573, LOC107434156, LOC107410333, LOC107428015, LOC107409941, LOC107406041, LOC107417022, LOC107429292, LOC107423837, LOC107433455, LOC107419478, LOC107413203, LOC107420491, LOC107434371, LOC107431900, LOC107429572, LOC107433559,
LOC107433818, LOC107415927, LOC107410309, LOC107426536, LOC107403657, LOC107405361, LOC107435430, LOC107430863, LOC107403542, LOC107419327, LOC107410958, LOC107421964, LOC107432342, LOC107407894, LOC107412916, LOC107413335, LOC107406276, LOC107418711, LOC107405139, LOC107411675, LOC107428666, LOC107409340, LOC107432241, LOC107414308, LOC107434659,
LOC107418054, LOC107405018, LOC107407244, LOC107417696, LOC107403623, LOC107414638, LOC107408745, LOC107409273, LOC107429067, LOC107431361, LOC107419930, LOC107421006, LOC107415158, LOC107406307, LOC107408704, LOC107435062, LOC107412552, LOC107414194, LOC107422502, LOC107419892, LOC107422786, LOC107417977, LOC107423978, LOC107419847, LOC107427926,
LOC107417357, LOC107411934, LOC107420588, LOC107411342, LOC107421506, LOC107424538, LOC107409080, LOC107425771, LOC107411131, LOC107417654, LOC107419962, LOC107405263, LOC107410475, LOC107429592, LOC107410916, LOC107415289, LOC107418853, LOC107431807, LOC107407916, LOC107412683, LOC107427487, LOC107403341, LOC107428501, LOC107419929, LOC107424567,
LOC107428511, LOC107429357, LOC107417782, LOC107413575, LOC107420928, LOC107431069, LOC107410941, LOC107423711, LOC107404940, LOC107407620, LOC107420222, LOC107420546, LOC107432917, LOC107421028, LOC107429822, LOC107433556, LOC107421159, LOC107417578, LOC107434029, LOC107434438, LOC107411065, LOC107424549, LOC107433816, LOC107419582, LOC107428204,
LOC107415190, LOC107405422, LOC107426192, LOC107435947, LOC107407684, LOC107420889, LOC107430412, LOC107423425, LOC107419897, LOC107434842, LOC107426318, LOC107415323, LOC107429772, LOC107431250, LOC107431699, LOC107418861, LOC107421021, LOC107417186, LOC107425291, LOC107405458, LOC107405424, LOC107423573, LOC107420424, LOC107429018, LOC107422513,
LOC107415793, LOC107408114, LOC107404835, LOC107425781, LOC107417882, LOC107408060, LOC107429008, LOC107414579, LOC107434861, LOC107424686, LOC107404564, LOC107428468, LOC107426297, LOC107412615, LOC107430205, LOC107418314, LOC107430981, LOC107431106, LOC107430180, LOC107405892, LOC107405120, LOC107430625, LOC107410815, LOC107433252, LOC107404627,
LOC107421599, LOC107406558, LOC107408264, LOC107428705, LOC107423872, LOC107408040, LOC107415916, LOC107411536, LOC107432104, LOC107404007, LOC107426611, LOC107434243, LOC107415265, LOC107419236, LOC107417910, LOC107426382, LOC107425049, LOC107419730, LOC107421842, LOC107410346, LOC107407952, LOC107423172, LOC107430076, LOC107403267, LOC107422214,
LOC107435175, LOC107409068, LOC107414800, LOC107435991, LOC107408164, LOC107408762, LOC107435145, LOC107405703, LOC107417670, LOC107414886, LOC107434009, LOC107421414, LOC107432796, LOC107420081, LOC107413835, LOC107435304, LOC107410048, LOC107408650, LOC107430407, LOC107403436, LOC107433167, LOC107407082, LOC107416966, LOC107433820, LOC107419866,
LOC107406806, LOC107418503, LOC107419501, LOC107418670, LOC107424353, LOC107432176, LOC107425506, LOC107418274, LOC107435673, LOC107428389, LOC107427558, LOC107417548, LOC107430602, LOC107415090, LOC107429594, LOC107424668, LOC107418096, LOC107435482, LOC107426608, LOC107424241, LOC107403433, LOC107426598, LOC107410751, LOC107423722, LOC107423190,
LOC107430159, TRNAQ-UUG, LOC107405689, TRNAA-CGC, LOC107407414, LOC107420604, LOC107422351, LOC107410172, LOC107426352, LOC107426988, LOC107423039, LOC107409399, LOC107417593, LOC107425850, LOC107432107, LOC107418533, LOC107427727, LOC107416707, LOC107418057, LOC107424872, LOC107408227, LOC107406866, LOC107405341, LOC107405787, LOC107430963,
LOC107431116, LOC107431486, LOC107418446, LOC107423712, LOC107429607, LOC107408603, LOC107423800, LOC107410124, LOC107435880, LOC107404719, LOC107433614, LOC107415994, LOC107414069, LOC107408304, LOC107424083, LOC107405702, LOC107425847, LOC107429368, LOC107426602, LOC107426216, LOC107405833, LOC107417437, LOC107426624, LOC107410539, LOC107417718,
LOC107406835, LOC107432108, LOC107418058, LOC107408385, LOC107420172, LOC107429407, LOC107414379, LOC107412577, LOC107420577, LOC107414826, LOC107417637, LOC107411533, LOC107424176, LOC107421416, LOC107404829, LOC107423051, LOC107429125, LOC107412960, LOC107408470, LOC107431799, LOC107428567, LOC107411595, LOC107427880, LOC107406845, LOC107429199,
LOC107418623, LOC107420513, LOC107430149, LOC107424853, LOC107408481, LOC107414765, LOC107409187, LOC107406091, LOC107423924, LOC107432221, LOC107432354, LOC107408296, LOC107422454, LOC107408270, LOC107434440, LOC107411509, LOC107424933, LOC107414454, LOC107415687, LOC107403330, LOC107426182, LOC107432801, LOC107426056, LOC107412471, LOC107421934,
LOC107425770, LOC107411264, LOC107429603, LOC107420399, LOC107413715, LOC107416232, LOC107412075, LOC107420056, LOC107408826, LOC107434544, LOC107414616, LOC107403633, LOC107415926, LOC107419367, LOC107429196, LOC107410824, LOC107415031, LOC107407972, LOC107435906, LOC107421054, LOC107415267, LOC107426644, LOC107409486, LOC107423835, LOC107410601,
LOC107412782, LOC107428277, LOC107429231, LOC107427355, LOC107407971, LOC107420627, LOC107409543, LOC107422634, LOC107418447, LOC107414174, LOC107406483, LOC107410526, LOC107424015, LOC107432445, LOC107412549, LOC107419932, LOC107425679, LOC107412088, LOC107428725, LOC107408226, LOC107434457, LOC107407908, LOC107407452, LOC107423503, LOC107404504,
LOC107403312, LOC107426298, LOC107430279, LOC107411363, LOC107409387, LOC107413426, LOC107425987, LOC107410456, LOC107414944, LOC107406832, LOC107404747, LOC107407983, LOC107425838, LOC107419062, LOC107418078, LOC107435562, LOC107430482, LOC107414649, LOC107415188, LOC107419821, LOC107414584, LOC107413942, LOC107404250, LOC107407184, LOC107416186,
LOC107404909, LOC107414820, LOC107430193, LOC107411227
